Organism: Cucumis sativus L.
Source: MapMan bin assignment (PLAZA 5.0)

Genes assigned to this bin (1):
- CsaV3_1G006480

MapMan bin: RNA biosynthesis > RNA polymerase II-dependent transcription > transcription co-activation > TFIId complex > component TAF2
Identifier: 15.3.4.2.3
Parent bin: RNA biosynthesis > RNA polymerase II-dependent transcription > transcription co-activation > TFIId complex
